UDP-alpha-D-xylose biosynthesis in Oscillochloris trichoides DG-6

Class: Nucleotide-sugar biosynthesis. Proteins placed by automatic annotation (unreviewed entries).

Other members. Genes: OSCT_0057 (E1I9Q6)
